67827.25 (emmamglass/ProbioticsAndWomensHealth): Ether lipid metabolism
Organism: Citrobacter werkmanii
3 reactions and 3 genes.
The model file names no subsystems; reactions are grouped by the subsystem or pathway that their identifiers have in BiGG, VMH, KEGG or MetaCyc, so a group may be only a fragment of its pathway.
Identifiers like cfd:CFNIH1_03760 are KEGG genes, often of other species, which seem to stand in for this genome's matching genes.

1. Plasmanylcholine 2-acylhydrolase (rxn07264_c), EC 3.1.1.4
   1-Radyl-2-acyl-sn-glycero-3-phosphocholine + H2O ⇌ Carboxylic acid + 1-Alkyl-sn-glycero-3-phosphocholine + H+  (cytosol)
   Genes: cfd:CFNIH1_03760

2. Plasmenylethanolamine 2-acylhydrolase (rxn07256_c), EC 3.1.1.4
   Plasmenylethanolamine + H2O ⇌ 1-Alkenylglycerophosphoethanolamine + Carboxylic acid + H+  (cytosol)
   Genes: cfd:CFNIH1_03760

3. R07385 (rxn33140_c), EC 3.1.4.4
   H2O + Plasmenylethanolamine ⇌ 2-Acyl-1-(1-alkenyl)-sn-glycero-3-phosphate + H+ + Aminoethanol  (cytosol)
   Genes: dao:Desac_1349 or mmai:sS8_2624

Genes: cfd:CFNIH1_03760, dao:Desac_1349, mmai:sS8_2624